Galactose metabolism - Acidianus hospitalis
KEGG pathway aho00052
Organism: Acidianus hospitalis (Prokaryotes > Archaea > Thermoproteota > Acidianus)
The steps and any description are KEGG's general ones. This genome's genes are matched to them by orthology.
Class: Metabolism > Carbohydrate metabolism

Galactose degradation, Leloir pathway, galactose => alpha-D-glucose-1P (module M00632, partly present):
Step 1: D-Galactose <=> alpha-D-Galactose (R10619, EC 5.1.3.3). Catalysed by aldose 1-epimerase: Ahos_1886.
Step 2: alpha-D-Galactose => alpha-D-Galactose 1-phosphate. Reaction R01092. No gene is listed for this step.
Step 3: alpha-D-Galactose 1-phosphate + UDP-glucose <=> UDP-alpha-D-galactose + D-Glucose 1-phosphate. Reaction R00955. No gene is listed for this step.
Step 4: UDP-alpha-D-galactose <=> UDP-glucose. UDP-glucose <=> UDP-alpha-D-galactose (R00291, EC 5.1.3.2). Catalysed by UDP-glucose 4-epimerase: Ahos_2069.

Further reactions:
- D-Galactonate => 2-Dehydro-3-deoxy-D-galactonate. D-Galactonate <=> 2-Dehydro-3-deoxy-D-galactonate + H2O (R03033, EC 4.2.1.140, 4.2.1.6). Catalysed by galactonate dehydratase: Ahos_0325; gluconate/galactonate dehydratase: Ahos_0261.
- 2-Dehydro-3-deoxy-6-phospho-D-galactonate => D-Glyceraldehyde 3-phosphate. 2-Dehydro-3-deoxy-6-phospho-D-galactonate <=> Pyruvate + D-Glyceraldehyde 3-phosphate (R01064, EC 4.1.2.55). Catalysed by 2-dehydro-3-deoxy-phosphogluconate/2-dehydro-3-deoxy-6-phosphogalactonate aldolase: Ahos_0260.
- D-Galactose => D-Galactono-1,5-lactone. D-Galactose + NADP+ <=> D-Galactono-1,5-lactone + NADPH + H+ (R01096, EC 1.1.1.359). Catalysed by aldose 1-dehydrogenase [NAD(P)+]: Ahos_2067.
- D-Galactose => D-Galactono-1,5-lactone. D-Galactose + NAD+ <=> D-Galactono-1,5-lactone + NADH + H+ (R08544, EC 1.1.1.359). Catalysed by aldose 1-dehydrogenase [NAD(P)+]: Ahos_2067.
- Lactose => alpha-D-Glucose + D-Galactose. Lactose + H2O <=> alpha-D-Glucose + D-Galactose (R01678, EC 3.2.1.23). Catalysed by beta-galactosidase: Ahos_0285.
- Galactan => D-Galactose. Galactan + H2O <=> D-Galactose + Galactan (R01105, EC 3.2.1.23). Catalysed by beta-galactosidase: Ahos_0285.
- Sucrose => D-Glucose + D-Fructose. Sucrose + H2O <=> D-Fructose + D-Glucose (R00801, EC 3.2.1.20). Catalysed by alpha-glucosidase: Ahos_1625, Ahos_0333.
- D-Glucose 1-phosphate <=> alpha-D-Glucose 6-phosphate (R00959, EC 5.4.2.2). Catalysed by phosphomannomutase / phosphoglucomutase: Ahos_0595.
- 2-Dehydro-3-deoxy-D-galactonate => D-Glyceraldehyde. 2-Dehydro-3-deoxy-D-galactonate <=> Pyruvate + D-Glyceraldehyde (R10616, EC 4.1.2.55). Catalysed by 2-dehydro-3-deoxy-phosphogluconate/2-dehydro-3-deoxy-6-phosphogalactonate aldolase: Ahos_0260.

Modules complete in this genome:
- Non-phosphorylative Entner-Doudoroff pathway, gluconate/galactonate => glycerate (M00309)
